KDO(2)-lipid A biosynthesis in Aliiroseovarius crassostreae

Class: Glycolipid biosynthesis. Proteins placed by automatic annotation (unreviewed entries).

Other members. Genes: acpP (AKJ29_05145, A0A0P7IT45)
